A KEGG organism pathway
Organism: Bacillus toyonensis (Prokaryotes > Bacteria > Bacilli > Bacillus)
The steps and any description are KEGG's general ones. This genome's genes are matched to them by orthology.

## Reaction sequence 1
1. L-Glutamyl-tRNA(Glu) => (S)-4-Amino-5-oxopentanoate. L-Glutamyl-tRNA(Glu) + NADPH + H+ <=> (S)-4-Amino-5-oxopentanoate + tRNA(Glu) + NADP+ (R04109, EC 1.2.1.70). Catalysed by glutamyl-tRNA reductase: Btoyo_1705.
2. (S)-4-Amino-5-oxopentanoate => 5-Aminolevulinate. 5-Aminolevulinate <=> (S)-4-Amino-5-oxopentanoate (R02272, EC 5.4.3.8). Catalysed by glutamate-1-semialdehyde 2,1-aminomutase: Btoyo_1700, Btoyo_3192.
3. 5-Aminolevulinate => Porphobilinogen. 2 5-Aminolevulinate <=> Porphobilinogen + 2 H2O (R00036, EC 4.2.1.24). Catalysed by porphobilinogen synthase: Btoyo_1701.
4. Porphobilinogen => Hydroxymethylbilane. 4 Porphobilinogen + H2O <=> Hydroxymethylbilane + 4 Ammonia (R00084, EC 2.5.1.61). Catalysed by hydroxymethylbilane synthase: Btoyo_1703.
5. Hydroxymethylbilane => Uroporphyrinogen III. Hydroxymethylbilane <=> Uroporphyrinogen III + H2O (R03165, EC 4.2.1.75). Catalysed by uroporphyrinogen-III synthase: Btoyo_1702; uroporphyrinogen III methyltransferase / synthase: Btoyo_4711.
6. Uroporphyrinogen III => Coproporphyrinogen III. Uroporphyrinogen III <=> Coproporphyrinogen III + 4 CO2 (R03197, EC 4.1.1.37). Catalysed by uroporphyrinogen decarboxylase: Btoyo_3730.
7. Coproporphyrinogen III => Coproporphyrin III. Coproporphyrinogen III + 3 Oxygen <=> Coproporphyrin III + 3 Hydrogen peroxide (R04178, EC 1.3.3.15). Catalysed by protoporphyrinogen/coproporphyrinogen III oxidase: Btoyo_3732.
8. Coproporphyrin III => Fe-coproporphyrin III. Fe-coproporphyrin III + 2 H+ <=> Coproporphyrin III + Fe2+ (R11329, EC 4.99.1.9). Catalysed by protoporphyrin/coproporphyrin ferrochelatase: Btoyo_3731, Btoyo_3794.
9. Fe-coproporphyrin III => Heme. Fe-coproporphyrin III + 2 Hydrogen peroxide <=> Heme + 2 CO2 + 4 H2O (R11522, EC 1.3.98.5). Catalysed by hydrogen peroxide-dependent heme synthase: Btoyo_2584.

## Reaction sequence 2
1. L-Glutamyl-tRNA(Glu) => (S)-4-Amino-5-oxopentanoate. Reaction R04109 (Btoyo_1705), as in step 1 of reaction sequence 1.
2. (S)-4-Amino-5-oxopentanoate => 5-Aminolevulinate. Reaction R02272 (Btoyo_1700, Btoyo_3192), as in step 2 of reaction sequence 1.
3. 5-Aminolevulinate => Porphobilinogen. Reaction R00036 (Btoyo_1701), as in step 3 of reaction sequence 1.
4. Porphobilinogen => Hydroxymethylbilane. Reaction R00084 (Btoyo_1703), as in step 4 of reaction sequence 1.
5. Hydroxymethylbilane => Uroporphyrinogen III. Reaction R03165 (Btoyo_1702, Btoyo_4711), as in step 5 of reaction sequence 1.
6. Uroporphyrinogen III => Precorrin 2. 2 S-Adenosyl-L-methionine + Uroporphyrinogen III <=> 2 S-Adenosyl-L-homocysteine + Precorrin 2 (R03194, EC 2.1.1.107). Catalysed by uroporphyrin-III C-methyltransferase: Btoyo_4067; uroporphyrinogen III methyltransferase / synthase: Btoyo_4711.
7. Precorrin 2 => Sirohydrochlorin. Precorrin 2 + NAD+ <=> Sirohydrochlorin + NADH + H+ (R03947, EC 1.3.1.76). Catalysed by precorrin-2 dehydrogenase: Btoyo_4069, Btoyo_4709.
8. Sirohydrochlorin => Siroheme. Siroheme + 2 H+ <=> Fe2+ + Sirohydrochlorin (R02864, EC 4.99.1.4). Catalysed by sirohydrochlorin ferrochelatase: Btoyo_4068.

## Reaction sequence 3 (genes listed for only part of it)
1. L-Glutamate => L-Glutamyl-tRNA(Glu). Reaction R05578. No gene is listed for this step.
2. L-Glutamyl-tRNA(Glu) => (S)-4-Amino-5-oxopentanoate. Reaction R04109 (Btoyo_1705), as in step 1 of reaction sequence 1.
3. (S)-4-Amino-5-oxopentanoate => 5-Aminolevulinate. Reaction R02272 (Btoyo_1700, Btoyo_3192), as in step 2 of reaction sequence 1.
4. 5-Aminolevulinate => Porphobilinogen. Reaction R00036 (Btoyo_1701), as in step 3 of reaction sequence 1.
5. Porphobilinogen => Hydroxymethylbilane. Reaction R00084 (Btoyo_1703), as in step 4 of reaction sequence 1.
6. Hydroxymethylbilane => Uroporphyrinogen III. Reaction R03165 (Btoyo_1702, Btoyo_4711), as in step 5 of reaction sequence 1.
7. Uroporphyrinogen III => Coproporphyrinogen III. Reaction R03197 (Btoyo_3730), as in step 6 of reaction sequence 1.
8. Coproporphyrinogen III => Protoporphyrinogen IX. Coproporphyrinogen III + 2 S-Adenosyl-L-methionine <=> Protoporphyrinogen IX + 2 CO2 + 2 L-Methionine + 2 5'-Deoxyadenosine (R06895, EC 1.3.98.3). Catalysed by oxygen-independent coproporphyrinogen III oxidase: Btoyo_1558, Btoyo_3556.
9. Protoporphyrinogen IX => Protoporphyrin. Protoporphyrinogen IX + 3 Oxygen <=> Protoporphyrin + 3 Hydrogen peroxide (R03222, EC 1.3.3.4). Catalysed by protoporphyrinogen/coproporphyrinogen III oxidase: Btoyo_3732.
10. Protoporphyrin => Heme. Protoporphyrin + Fe2+ <=> Heme + 2 H+ (R00310, EC 4.98.1.1). Catalysed by protoporphyrin/coproporphyrin ferrochelatase: Btoyo_3731, Btoyo_3794.

## Further reactions
* Cob(II)yrinate a,c diamide => Adenosyl cobyrinate a,c diamide. 2 ATP + 2 Cob(II)yrinate a,c diamide + [Reduced NADPH---hemoprotein reductase] <=> 2 Triphosphate + 2 Adenosyl cobyrinate a,c diamide + [Oxidized NADPH---hemoprotein reductase] (R12184, EC 2.5.1.17). Catalysed by cob(I)alamin adenosyltransferase: Btoyo_4117.
* Fe-coproporphyrin III => Heme. Fe-coproporphyrin III + 2 S-Adenosyl-L-methionine <=> Heme + 2 CO2 + 2 5'-Deoxyadenosine + 2 L-Methionine (R12002, EC 1.3.98.6). Catalysed by AdoMet-dependent heme synthase: Btoyo_4424.
* Cob(I)yrinate a,c diamide => Adenosyl cobyrinate a,c diamide. Cob(I)yrinate a,c diamide + ATP <=> Adenosyl cobyrinate a,c diamide + Triphosphate (R05220, EC 2.5.1.17). Catalysed by cob(I)alamin adenosyltransferase: Btoyo_4117.
* Uroporphyrinogen I => Coproporphyrinogen I. Uroporphyrinogen I <=> Coproporphyrinogen I + 4 CO2 (R04972, EC 4.1.1.37). Catalysed by uroporphyrinogen decarboxylase: Btoyo_3730.
* Fe2+ => Fe3+. Oxygen + 4 Fe2+ + 4 H+ <=> 4 Fe3+ + 2 H2O (R00078, EC 1.16.3.1). Catalysed by bacterioferritin: Btoyo_3669.
* Heme => Heme O. Heme + H2O + trans,trans-Farnesyl diphosphate <=> Heme O + Diphosphate (R07411, EC 2.5.1.141). Catalysed by heme o synthase: Btoyo_1191.
* Heme O => Heme A. Heme O + H2O + 2 Acceptor <=> Heme A + 2 Reduced acceptor (R07412, EC 1.17.99.9). Catalysed by heme a synthase: Btoyo_1192.
* Heme => 5-Oxo-delta-bilirubin + Fe2+. Heme + 5 Reduced acceptor + 4 Oxygen <=> 5-Oxo-delta-bilirubin + Fe2+ + Formaldehyde + 5 Acceptor + 4 H2O (R10468, EC 1.14.99.48). Catalysed by heme oxygenase (staphylobilin-producing): Btoyo_0267, Btoyo_1780.
* Cob(I)alamin => Cobamide coenzyme. ATP + Cob(I)alamin <=> Triphosphate + Cobamide coenzyme (R01492, EC 2.5.1.17). Catalysed by cob(I)alamin adenosyltransferase: Btoyo_4117.
* Cobinamide => Adenosyl cobinamide. ATP + Cobinamide <=> Triphosphate + Adenosyl cobinamide (R07268, EC 2.5.1.17). Catalysed by cob(I)alamin adenosyltransferase: Btoyo_4117.

This pathway is Porphyrin metabolism - Bacillus toyonensis.
KEGG pathway bty00860
Class: Metabolism > Metabolism of cofactors and vitamins

## Modules complete in this genome
* Siroheme biosynthesis, glutamyl-tRNA => siroheme (M00846)
* Heme biosynthesis, bacteria, glutamyl-tRNA => coproporphyrin III => heme (M00926)
